A KEGG organism pathway
Organism: Polycladomyces abyssicola (Prokaryotes > Bacteria > Bacilli > Polycladomyces)
Genes are placed on KEGG's reference pathway by orthology. The organism may not use every step.

[Reaction sequence 1]
1) Phosphoenolpyruvate + CO2 => Oxaloacetate. Orthophosphate + Oxaloacetate <=> H2O + Phosphoenolpyruvate + CO2 (R00345, EC 4.1.1.31). Catalysed by phosphoenolpyruvate carboxylase: ppc (JIR001_02230).
2) Oxaloacetate => (S)-Malate. (S)-Malate + NAD+ <=> Oxaloacetate + NADH + H+ (R00342, EC 1.1.1.37). Catalysed by malate dehydrogenase: mdh (JIR001_08440).

[Reaction sequence 2 (genes listed for only part of it)]
1) CO2 + D-Ribulose 1,5-bisphosphate => 3-Phospho-D-glycerate. Reaction R00024. No gene is listed for this step.
2) 3-Phospho-D-glycerate => 3-Phospho-D-glyceroyl phosphate. ATP + 3-Phospho-D-glycerate <=> ADP + 3-Phospho-D-glyceroyl phosphate (R01512, EC 2.7.2.3). Catalysed by phosphoglycerate kinase: pgk (JIR001_28840).
3) 3-Phospho-D-glyceroyl phosphate => D-Glyceraldehyde 3-phosphate. D-Glyceraldehyde 3-phosphate + Orthophosphate + NAD+ <=> 3-Phospho-D-glyceroyl phosphate + NADH + H+ (R01061, EC 1.2.1.12, 1.2.1.59). Catalysed by glyceraldehyde 3-phosphate dehydrogenase (phosphorylating): gapA (JIR001_28850); glyceraldehyde-3-phosphate dehydrogenase (NAD(P)+) (phosphorylating): gapB (JIR001_08680). Alternatively: D-Glyceraldehyde 3-phosphate + Orthophosphate + NADP+ <=> 3-Phospho-D-glyceroyl phosphate + NADPH + H+ (R01063, EC 1.2.1.59). Catalysed by glyceraldehyde-3-phosphate dehydrogenase (NAD(P)+) (phosphorylating): gapB.
4) D-Glyceraldehyde 3-phosphate <=> Glycerone phosphate (R01015, EC 5.3.1.1). Catalysed by triosephosphate isomerase (TIM): tpiA (JIR001_28830).
5) D-Glyceraldehyde 3-phosphate + Glycerone phosphate => D-Fructose 1,6-bisphosphate. D-Fructose 1,6-bisphosphate <=> Glycerone phosphate + D-Glyceraldehyde 3-phosphate (R01068, EC 4.1.2.13). Catalysed by fructose-bisphosphate aldolase, class II: JIR001_30720.
6) D-Fructose 1,6-bisphosphate => D-Fructose 6-phosphate. D-Fructose 1,6-bisphosphate + H2O <=> D-Fructose 6-phosphate + Orthophosphate (R00762, EC 3.1.3.11). Catalysed by fructose-1,6-bisphosphatase II: JIR001_30690.
7) D-Fructose 6-phosphate + D-Glyceraldehyde 3-phosphate <=> D-Erythrose 4-phosphate + D-Xylulose 5-phosphate (R01067, EC 2.2.1.1). Catalysed by transketolase: JIR001_22960.
8) D-Erythrose 4-phosphate + Glycerone phosphate => Sedoheptulose 1,7-bisphosphate. Sedoheptulose 1,7-bisphosphate <=> Glycerone phosphate + D-Erythrose 4-phosphate (R01829, EC 4.1.2.13). Catalysed by fructose-bisphosphate aldolase, class II: JIR001_30720.
9) From the product of step 7: D-Erythrose 4-phosphate + D-Fructose 6-phosphate => Sedoheptulose 7-phosphate + D-Glyceraldehyde 3-phosphate. Sedoheptulose 7-phosphate + D-Glyceraldehyde 3-phosphate <=> D-Erythrose 4-phosphate + D-Fructose 6-phosphate (R08575, EC 2.2.1.2). Catalysed by transaldolase: tal (JIR001_30710).
10) From the product of step 8: Sedoheptulose 1,7-bisphosphate => Sedoheptulose 7-phosphate. Reaction R01845. No gene is listed for this step.
11) Sedoheptulose 7-phosphate + D-Glyceraldehyde 3-phosphate <=> D-Ribose 5-phosphate + D-Xylulose 5-phosphate (R01641, EC 2.2.1.1). Catalysed by transketolase: JIR001_22960.
12) D-Ribose 5-phosphate <=> D-Ribulose 5-phosphate (R01056, EC 5.3.1.6). Catalysed by ribose 5-phosphate isomerase B: ywlF (JIR001_30540).
13) From the product of step 11: D-Xylulose 5-phosphate => D-Ribulose 5-phosphate. D-Ribulose 5-phosphate <=> D-Xylulose 5-phosphate (R01529, EC 5.1.3.1). Catalysed by ribulose-phosphate 3-epimerase: rpe (JIR001_19650).
14) D-Ribulose 5-phosphate => D-Ribulose 1,5-bisphosphate. Reaction R01523. No gene is listed for this step.

[Further reactions]
* Pyruvate => Phosphoenolpyruvate. ATP + Pyruvate + Orthophosphate <=> AMP + Phosphoenolpyruvate + Diphosphate (R00206, EC 2.7.9.1). Catalysed by pyruvate, orthophosphate dikinase: JIR001_21880.
* Oxaloacetate => Phosphoenolpyruvate. ATP + Oxaloacetate <=> ADP + Phosphoenolpyruvate + CO2 (R00341, EC 4.1.1.49). Catalysed by phosphoenolpyruvate carboxykinase (ATP): pckA1 (JIR001_04520).

Name of this pathway: Carbon fixation in photosynthetic organisms - Polycladomyces abyssicola
KEGG pathway pabs00710
Class: Metabolism > Energy metabolism

[Modules complete in this genome]
* CAM (Crassulacean acid metabolism), dark (M00168)
